Glutathione metabolism in unclassified Lachnospiraceae (metagenomic species pangenome msp_0165)
Subsystem of Gut microbiome atlas model msp_0165, a genome-scale metabolic model of unclassified Lachnospiraceae (metagenomic species pangenome msp_0165). It holds 8 reactions.
The model file names no subsystems; reactions are grouped by the subsystem or pathway that their identifiers have in BiGG, VMH, KEGG or MetaCyc, so a group may be only a fragment of its pathway.

reaction | equation | compartment | EC | gene rule | PMID
rxn00198: Isocitrate:NADP+ oxidoreductase (decarboxylating) | NADP + Isocitrate -> NADPH + CO2 + 2-Oxoglutarate | cytosol | 1.1.1.42 | - | -
rxn00205: Glutathione:hydrogen-peroxide oxidoreductase | H2O2 + 2 GSH -> 2 H2O + Oxidized glutathione | cytosol | 1.11.1.9 | - | -
rxn00350: glutathione hydralase (periplasmic) | H2O + GSH <-> L-Glutamate + Cys-Gly | cytosol | 2.3.2.2, 3.4.11.4 | - | -
rxn00646: L-Glutamate:L-cysteine gamma-ligase (ADP-forming) | ATP + L-Glutamate + L-Cysteine -> ADP + Phosphate + H+ + gamma-Glutamylcysteine | cytosol | 6.3.2.2 | - | -
rxn00650: membrane alanyl aminopeptidase | H2O + Cys-Gly <-> Glycine + L-Cysteine | cytosol | 3.4.11.2, 3.4.11.1, 3.4.11.23, 3.4.13.3 | - | -
rxn12049: S-adenosylmethioninamine:cadaverine 3-aminopropyltransferase | S-Adenosylmethioninamine + Cadaverine -> H+ + 5-Methylthioadenosine + Aminopropylcadaverine | cytosol | 2.5.1.16 | - | -
rxn12053: 2'-deoxyribonucleoside-diphosphate:tryparedoxin-disulfide | H2O + 2'-Deoxyribonucleoside diphosphate + Tryparedoxin disulfide -> 2 H+ + Ribonucleoside diphosphate + Tryparedoxin | cytosol | 1.17.4.1 | - | -
rxn12054: 2'-deoxyribonucleoside-diphosphate:trypanothione-disulfide | TSH + Ribonucleoside diphosphate -> H2O + TSST + 2'-Deoxyribonucleoside diphosphate | cytosol | 1.17.4.1 | - | -